Arginine and proline metabolism - Plasmodium adleri
KEGG pathway plag00330
Organism: Plasmodium adleri (Eukaryotes > Protists > Alveolates > Apicomplexans)
Derived from the reference map by orthology, which does not show that the pathway is active here.
Class: Metabolism > Amino acid metabolism

## Proline metabolism (module M00972, partly present)
(1) L-Ornithine <=> L-Glutamate 5-semialdehyde. L-Ornithine + 2-Oxoglutarate <=> L-Glutamate 5-semialdehyde + L-Glutamate (R00667, EC 2.6.1.13). Catalysed by ornithine--oxo-acid transaminase: PADL01_0607000 (39740705).
(2) L-Glutamate 5-semialdehyde <=> (S)-1-Pyrroline-5-carboxylate. L-Glutamate 5-semialdehyde <=> (S)-1-Pyrroline-5-carboxylate + H2O (R03314). Non-enzymatic.
(3) (S)-1-Pyrroline-5-carboxylate <=> L-Proline. L-Proline + NAD+ <=> (S)-1-Pyrroline-5-carboxylate + NADH + H+ (R01248, EC 1.5.1.2). Catalysed by pyrroline-5-carboxylate reductase: PADL01_1356900 (39743815). Alternatively: L-Proline + NADP+ <=> (S)-1-Pyrroline-5-carboxylate + NADPH + H+ (R01251, EC 1.5.1.2). Catalysed by pyrroline-5-carboxylate reductase: PADL01_1356900.
(4) L-Proline => (S)-1-Pyrroline-5-carboxylate. Reaction R01253. No gene is listed for this step.

## Further reactions
* S-Adenosylmethioninamine + Putrescine => Spermidine. S-Adenosylmethioninamine + Putrescine <=> 5'-Methylthioadenosine + Spermidine (R01920, EC 2.5.1.16). Catalysed by spermidine synthase: PADL01_1127200 (39742517).
* L-Arginine => L-Ornithine. L-Arginine + H2O <=> L-Ornithine + Urea (R00551, EC 3.5.3.1). Catalysed by arginase: PADL01_0905600 (39741586).
* L-1-Pyrroline-3-hydroxy-5-carboxylate => Hydroxyproline. Hydroxyproline + NAD+ <=> L-1-Pyrroline-3-hydroxy-5-carboxylate + NADH + H+ (R03291, EC 1.5.1.2). Catalysed by pyrroline-5-carboxylate reductase: PADL01_1356900.
* L-1-Pyrroline-3-hydroxy-5-carboxylate => Hydroxyproline. Hydroxyproline + NADP+ <=> L-1-Pyrroline-3-hydroxy-5-carboxylate + NADPH + H+ (R03293, EC 1.5.1.2). Catalysed by pyrroline-5-carboxylate reductase: PADL01_1356900.
* L-erythro-4-Hydroxyglutamate => (4R)-4-Hydroxy-2-oxoglutarate. L-erythro-4-Hydroxyglutamate + 2-Oxoglutarate <=> (4R)-4-Hydroxy-2-oxoglutarate + L-Glutamate (R05052, EC 2.6.1.1). Catalysed by aspartate aminotransferase, mitochondrial: PADL01_0203300 (39739709).
